Protein biosynthesis > ribosome biogenesis > large ribosomal subunit (LSU) > LSU processome > pre-60S ribosomal subunit nuclear assembly > ARPF2-ARRS1 assembly complex > component ARRS1
Acer truncatum, MapMan bin assignment (PLAZA 5.0)

Identifier: 17.1.2.2.1.11.2
Parent bin: Protein biosynthesis > ribosome biogenesis > large ribosomal subunit (LSU) > LSU processome > pre-60S ribosomal subunit nuclear assembly > ARPF2-ARRS1 assembly complex

Genes assigned to this bin (2):
- Atru.chr7.1220
- Atru.chr7.278
